A KEGG organism pathway
Organism: Corynebacterium lizhenjunii (Prokaryotes > Bacteria > Actinomycetota > Corynebacterium)
Genes are placed on KEGG's reference pathway by orthology. The organism may not use every step.

Reaction sequence 1 (genes listed for only part of it):
1) D-Glucose 1-phosphate => ADP-glucose. ATP + D-Glucose 1-phosphate <=> Diphosphate + ADP-glucose (R00948, EC 2.7.7.27). Catalysed by glucose-1-phosphate adenylyltransferase: glgC (G7Y31_04360).
2) ADP-glucose => Amylose. Reaction R02421. No gene is listed for this step.
3) Amylose <=> Starch (R02110, EC 2.4.1.18). Catalysed by 1,4-alpha-glucan branching enzyme: glgB (G7Y31_04815).
4) Starch => Maltodextrin. Starch + n H2O <=> (n+1) Maltodextrin (R11261, EC 3.2.1.68). Catalysed by isoamylase: glgX (G7Y31_07845).
5) Maltodextrin <=> 1-alpha-D-[(1->4)-alpha-D-Glucosyl](n-1)-alpha-D-glucopyranoside. Reaction R01824. No gene is listed for this step.
6) 1-alpha-D-[(1->4)-alpha-D-Glucosyl](n-1)-alpha-D-glucopyranoside => alpha,alpha-Trehalose. Reaction R11256. No gene is listed for this step.

Reaction sequence 2:
1) Starch => D-Glucose 1-phosphate. Starch + Orthophosphate <=> Amylose + D-Glucose 1-phosphate (R02111, EC 2.4.1.1). Catalysed by glycogen phosphorylase: G7Y31_07730; 4-alpha-glucanotransferase: G7Y31_08685.
2) D-Glucose 1-phosphate <=> D-Glucose 6-phosphate (R08639, EC 5.4.2.2). Catalysed by phosphoglucomutase: G7Y31_10025.

Further reactions:
  D-Glucose 1-phosphate => UDP-glucose. UTP + D-Glucose 1-phosphate <=> Diphosphate + UDP-glucose (R00289, EC 2.7.7.9). Catalysed by UTP--glucose-1-phosphate uridylyltransferase: G7Y31_03650.
  D-Glucose => D-Glucose 6-phosphate. ATP + D-Glucose <=> ADP + D-Glucose 6-phosphate (R00299, EC 2.7.1.2). Catalysed by glucokinase: G7Y31_02120, G7Y31_08130.
  D-Glucose 6-phosphate <=> D-Fructose 6-phosphate (R00771, EC 5.3.1.9). Catalysed by glucose-6-phosphate isomerase: pgi (G7Y31_03510).
  UDP-glucose + D-Glucose 6-phosphate => alpha,alpha'-Trehalose 6-phosphate. UDP-glucose + alpha-D-Glucose 6-phosphate <=> UDP + alpha,alpha'-Trehalose 6-phosphate (R02737, EC 2.4.1.15). Catalysed by trehalose 6-phosphate synthase: G7Y31_01845.
  alpha,alpha'-Trehalose 6-phosphate => alpha,alpha-Trehalose. alpha,alpha'-Trehalose 6-phosphate + H2O <=> alpha,alpha-Trehalose + Orthophosphate (R02778, EC 3.1.3.12). Catalysed by trehalose 6-phosphate phosphatase: otsB (G7Y31_01835).
  D-Glucose 1-phosphate + ADP-glucose => alpha-Maltose 1-phosphate. ADP-glucose + D-Glucose 1-phosphate <=> ADP + alpha-Maltose 1-phosphate (R11530, EC 2.4.1.342). Catalysed by alpha-maltose-1-phosphate synthase: glgA (G7Y31_04355).
  alpha-Maltose 1-phosphate => Amylose. alpha-Maltose 1-phosphate + Amylose(n) <=> Orthophosphate + Amylose(n+2) (R09994, EC 2.4.99.16). Catalysed by starch synthase (maltosyl-transferring): G7Y31_04820.
  6-Phospho-beta-D-glucosyl-(1,4)-D-glucose => D-Glucose 6-phosphate + D-Glucose. 6-Phospho-beta-D-glucosyl-(1,4)-D-glucose + H2O <=> D-Glucose + D-Glucose 6-phosphate (R00839, EC 3.2.1.86). Catalysed by 6-phospho-beta-glucosidase: G7Y31_09190.
  Starch <=> Dextrin + Maltose (R02112, EC 3.2.1.1). Catalysed by maltose alpha-D-glucosyltransferase / alpha-amylase: treS (G7Y31_09185).
  Maltose <=> alpha,alpha-Trehalose (R01557, EC 5.4.99.16). Catalysed by maltose alpha-D-glucosyltransferase / alpha-amylase: treS.
  Maltose => D-Glucose + Amylose. Amylose + n D-Glucose <=> n Maltose (R05196, EC 2.4.1.25). Catalysed by 4-alpha-glucanotransferase: G7Y31_08685.
  Maltodextrin => Maltose. Maltodextrin + H2O <=> Maltose (R11262, EC 3.2.1.1). Catalysed by maltose alpha-D-glucosyltransferase / alpha-amylase: treS.
  Sucrose => D-Glucose + D-Fructose. Sucrose + H2O <=> D-Fructose + D-Glucose (R00801, EC 3.2.1.26). Catalysed by beta-fructofuranosidase: G7Y31_02280, G7Y31_04350.
  Sucrose => Sucrose 6-phosphate. Sucrose + Protein N(pi)-phospho-L-histidine <=> Sucrose 6-phosphate + Protein histidine (R00811, EC 2.7.1.211). Catalysed by sucrose PTS system EIIBCA or EIIBC component: G7Y31_02285.
  Sucrose 6-phosphate => D-Fructose + D-Glucose 6-phosphate. Sucrose 6-phosphate + H2O <=> D-Fructose + D-Glucose 6-phosphate (R03921, EC 3.2.1.26). Catalysed by beta-fructofuranosidase: G7Y31_02280, G7Y31_04350.

This pathway is Starch and sucrose metabolism - Corynebacterium lizhenjunii.
KEGG pathway cliz00500
Class: Metabolism > Carbohydrate metabolism
